Organism: Helianthus annuus
Source: MapMan bin assignment (PLAZA 5.0)

SNF1-related SnRK1 complex (18):
HanXRQChr03g0075151, HanXRQChr03g0080891, HanXRQChr05g0155061, HanXRQChr05g0157061, HanXRQChr07g0199591, HanXRQChr08g0236781, HanXRQChr09g0262571, HanXRQChr09g0273111, HanXRQChr10g0297811, HanXRQChr10g0298491, HanXRQChr10g0305051, HanXRQChr10g0316001, HanXRQChr13g0410101, HanXRQChr15g0473131, HanXRQChr16g0515791, HanXRQChr17g0544801, HanXRQChr17g0545951, HanXRQChr17g0558141

SNF1-related (18):
HanXRQChr01g0015971, HanXRQChr03g0072171, HanXRQChr03g0089661, HanXRQChr05g0149501, HanXRQChr05g0162991, HanXRQChr06g0181261, HanXRQChr07g0196321, HanXRQChr10g0278231, HanXRQChr10g0298141, HanXRQChr11g0338961, HanXRQChr11g0343601, HanXRQChr12g0378331, HanXRQChr13g0419091, HanXRQChr14g0430721, HanXRQChr14g0451521, HanXRQChr15g0489471, HanXRQChr16g0505201, HanXRQChr16g0513881

SNF1-related (32):
HanXRQChr16g0518311, HanXRQChr10g0312181, HanXRQChr10g0312171, HanXRQChr15g0481991, HanXRQChr06g0180471, HanXRQChr04g0099591, HanXRQChr09g0243491, HanXRQChr07g0200631, HanXRQChr10g0298241, HanXRQChr01g0013291, HanXRQChr03g0084851, HanXRQChr13g0424621, HanXRQChr12g0363761, HanXRQChr04g0116601, HanXRQChr04g0114021, HanXRQChr03g0064851, HanXRQChr05g0148661, HanXRQChr03g0092571, HanXRQChr16g0510361, HanXRQChr11g0348511, HanXRQChr01g0000011, HanXRQChr04g0116131, HanXRQChr04g0116141, HanXRQChr15g0493801, HanXRQChr05g0149251,
HanXRQChr16g0518301, HanXRQChr17g0563161, HanXRQChr08g0228331, HanXRQChr11g0336721, HanXRQChr14g0431981, HanXRQChr14g0432101, HanXRQChr01g0013331

Subgroup 4 (46):
HanXRQChr01g0009221 HanXRQChr01g0017851 HanXRQChr01g0025841 HanXRQChr01g0026201 HanXRQChr01g0028931 HanXRQChr02g0052311 HanXRQChr02g0052911 HanXRQChr02g0058041 HanXRQChr03g0068541 HanXRQChr03g0090321 HanXRQChr03g0090731 HanXRQChr05g0129521 HanXRQChr05g0132041 HanXRQChr05g0134341 HanXRQChr05g0146201 HanXRQChr06g0182521 HanXRQChr07g0188721 HanXRQChr07g0194401 HanXRQChr07g0194471 HanXRQChr07g0196521 HanXRQChr07g0196621 HanXRQChr08g0233411 HanXRQChr09g0256721 HanXRQChr09g0260351 HanXRQChr09g0271221
HanXRQChr10g0293861 HanXRQChr10g0300091 HanXRQChr11g0321571 HanXRQChr11g0337221 HanXRQChr11g0347711 HanXRQChr12g0366731 HanXRQChr13g0386781 HanXRQChr13g0390741 HanXRQChr13g0398681 HanXRQChr13g0414651 HanXRQChr13g0418391 HanXRQChr14g0432211 HanXRQChr14g0453221 HanXRQChr15g0464081 HanXRQChr15g0470631 HanXRQChr15g0479821 HanXRQChr15g0490071 HanXRQChr16g0503291 HanXRQChr16g0510531 HanXRQChr16g0515141 HanXRQChr16g0531441

Subgroup 5 (11):
HanXRQChr01g0008091, HanXRQChr04g0120131, HanXRQChr04g0128311, HanXRQChr05g0139291, HanXRQChr06g0170951, HanXRQChr08g0225701, HanXRQChr12g0379311, HanXRQChr13g0388161, HanXRQChr14g0430671, HanXRQChr14g0448281, HanXRQChr15g0490421

Subgroup 6 (5):
HanXRQChr03g0068171, HanXRQChr08g0226221, HanXRQChr07g0206801, HanXRQChr14g0461941, HanXRQChr02g0046681

PEP carboxylase (3):
HanXRQChr11g0322951 HanXRQChr14g0455181 HanXRQChr08g0225491

Subgroup 8 (1):
HanXRQChr09g0258271

Subgroup 9 (2):
HanXRQChr01g0018391 HanXRQChr02g0055721

MapMan bin: Protein modification > phosphorylation > CAMK protein kinase superfamily
Identifier: 18.4.5
Parent bin: Protein modification > phosphorylation
Child terms with annotated genes: Protein modification > phosphorylation > CAMK protein kinase superfamily > SNF1-related SnRK1 kinase complex (18); Protein modification > phosphorylation > CAMK protein kinase superfamily > SNF1-related protein kinase (SnRK2) (18); Protein modification > phosphorylation > CAMK protein kinase superfamily > SNF1-related protein kinase (SnRK3) (32); Protein modification > phosphorylation > CAMK protein kinase superfamily > protein kinase (CDPK) (46); Protein modification > phosphorylation > CAMK protein kinase superfamily > protein kinase (CRK) (11); Protein modification > phosphorylation > CAMK protein kinase superfamily > protein kinase (PEPRK) (5); Protein modification > phosphorylation > CAMK protein kinase superfamily > PEP carboxylase kinase (PPCK) (3); Protein modification > phosphorylation > CAMK protein kinase superfamily > protein kinase (CCaMK) (1); Protein modification > phosphorylation > CAMK protein kinase superfamily > protein kinase (GRIK) (2)
